MapMan bin: External stimuli response > temperature > cold response > cold sensor (COLD1)
Species: Quercus lobata
Database: MapMan bin assignment (PLAZA 5.0)
Identifier: 26.4.3.1
Parent bin: External stimuli response > temperature > cold response

Genes assigned to this bin (1):
- LOC115960012 (GPCR-type G protein 2)
